Lipoprotein biosynthesis (diacylglyceryl transfer) in Pontibacter lucknowensis

Class: Protein modification. Proteins placed by automatic annotation (unreviewed entries).

Member: phosphatidylglycerol--prolipoprotein diacylglyceryl transferase (EC 2.5.1.145). Genes: lgt (SAMN05421545_0115, A0A1N6T4K9)
  L-cysteinyl-[prolipoprotein] + a 1,2-diacyl-sn-glycero-3-phospho-(1'-sn-glycerol) = an S-1,2-diacyl-sn-glyceryl-L-cysteinyl-[prolipoprotein] + sn-glycerol 1-phosphate + H(+) [RHEA:56712]
